MapMan bin: Amino acid metabolism > glutamate group amino acid biosynthesis > glutamate-derived amino acids > arginine > arginine and ornithine transporter (BAC)
Species: Manihot esculenta
Database: MapMan bin assignment (MapMan store resource 540)
Identifier: 4.1.1.2.5
Parent bin: Amino acid metabolism > glutamate group amino acid biosynthesis > glutamate-derived amino acids > arginine

Genes assigned to this bin (1):
- LOC110605282 (mitochondrial arginine transporter BAC1)
